A KEGG organism pathway
Organism: Delphinapterus leucas (beluga whale) (Eukaryotes > Animals > Mammals > Artiodactyla)
The steps and any description are KEGG's general ones. This genome's genes are matched to them by orthology.

Interactions and regulation (reference wiring, genes placed by orthology):
  Key: -> activation, -| inhibition, => induced expression, =| repressed expression, --- binding, -+- dissociation, ..> indirect effect, -/- lost interaction, ... state change.
  HSPB1 -| NFKB1/RELA (indirect effect)
  GNAQ group (GNAQ, GNA11, GNA14, GNA15) -> PLCB4 group (PLCB4, PLCB1, PLCB2, PLCB3) (indirect effect)
  PLCB4 group -> PRKCA/PRKCB/PRKCG via Diacylglycerol
  GNAS/GNAL/111186746 [GNAS] -> ADCY1 (indirect effect)
  IL1B -> IL1R1/IL1R2
  IL1R1/IL1R2 -> NFKB1/RELA (indirect effect)
  the complex of CD14 + TLR2/TLR4 -> NFKB1/RELA (indirect effect)
  ITGB2/ITGAM -> PIK3R2 group (PIK3R2, PIK3R3, PIK3R1, PIK3CA, PIK3CB, PIK3CD)
  PIK3R2 group -> Hydrogen peroxide (indirect effect)
  PRDX1 -| Hydrogen peroxide
  SERPINB6/111180145 [SERPINB]/111180193 [SERPINB] -| 111171097 [CTSG]

Genes:
  PIK3CA (111173839): phosphatidylinositol 4,5-bisphosphate 3-kinase catalytic subunit alpha isoform [K00922; EC 2.7.1.153]
  PIK3CB (111179235): phosphatidylinositol 4,5-bisphosphate 3-kinase catalytic subunit beta isoform isoform X1 [K00922; EC 2.7.1.153]
  PIK3CD (111187262): phosphatidylinositol 4,5-bisphosphate 3-kinase catalytic subunit delta isoform [K00922; EC 2.7.1.153]
  111171097: cathepsin G-like isoform X1 [K01319; EC 3.4.21.20]
  ARG1 (111165747): arginase-1 [K01476; EC 3.5.3.1]
  ARG2 (111173040): arginase-2, mitochondrial [K01476; EC 3.5.3.1]
  CASP3 (111173401): caspase-3 isoform X1 [K02187; EC 3.4.22.56]
  NFKB1 (111179110): nuclear factor NF-kappa-B p105 subunit isoform X1 [K02580]
  PIK3R2 (111166652): phosphatidylinositol 3-kinase regulatory subunit beta [K02649]
  PIK3R3 (111175760): phosphatidylinositol 3-kinase regulatory subunit gamma isoform X1 [K02649]
  PIK3R1 (111185984): phosphatidylinositol 3-kinase regulatory subunit alpha isoform X1 [K02649]
  PRKCA (111182917): protein kinase C alpha type isoform X1 [K02677; EC 2.7.11.13]
  TNF (111170657): tumor necrosis factor [K03156]
  C8A (111175863): complement component C8 alpha chain isoform X1 [K03997]
  C8B (111175865): complement component C8 beta chain isoform X1 [K03998]
  C8G (111177008): complement component C8 gamma chain isoform X2 [K03999]
  C9 (111187275): complement component C9 [K04000]
  PRKACA (111166674): cAMP-dependent protein kinase catalytic subunit alpha [K04345; EC 2.7.11.11]
  PRKACB (111178380): cAMP-dependent protein kinase catalytic subunit beta isoform X1 [K04345; EC 2.7.11.11]
  IL1R1 (111187389): interleukin-1 receptor type 1 isoform X1 [K04386]
  IL1R2 (111187494): interleukin-1 receptor type 2 [K04387]
  CD14 (111182539): monocyte differentiation antigen CD14 [K04391]
  HSPB1 (111182019): heat shock protein beta-1 [K04455]
  IL1B (111187492): interleukin-1 beta [K04519]
  GNAS (111186741): guanine nucleotide-binding protein G(s) subunit alpha isoforms XLas isoform X1 [K04632]
  111186746: neuroendocrine secretory protein 55 [K04632]
  GNAL (111162870): guanine nucleotide-binding protein G(olf) subunit alpha isoform X1 [K04633]
  GNAQ (111174571): guanine nucleotide-binding protein G(q) subunit alpha [K04634]
  GNA11 (111166066): guanine nucleotide-binding protein subunit alpha-11 [K04635]
  GNA14 (111174572): guanine nucleotide-binding protein subunit alpha-14 [K04636]
  GNA15 (111166107): guanine nucleotide-binding protein subunit alpha-15 isoform X1 [K04637]
  IFNG (111173770): interferon gamma [K04687]
  RELA (111183745): transcription factor p65 isoform X1 [K04735]
  IL6 (111181978): interleukin-6 [K05405]
  IL12A (111174517): interleukin-12 subunit alpha [K05406]
  IL12B (111170635): interleukin-12 subunit beta [K05425]
  CSF2 (111182406): granulocyte-macrophage colony-stimulating factor [K05427]
  IL10 (111184748): interleukin-10 [K05443]
  111187576: C-X-C motif chemokine 1/2/3 [K05505]
  111187591: C-X-C motif chemokine 1/2/3 [K05505]
  111187662: C-X-C motif chemokine 1/2/3 [K05505]
  LAMC1 (111184636): laminin subunit gamma-1 [K05635]
  LAMB1 (111184472): laminin subunit beta-1 [K05636]
  LAMA1 (111163079): laminin subunit alpha-1 isoform X1 [K05637]
  LAMA2 (111168261): laminin subunit alpha-2 [K05637]
  ACTN1 (111173031): alpha-actinin-1 isoform X1 [K05699]
  ACTN4 (111180889): alpha-actinin-4 isoform X1 [K05699]
  VCL (111183536): vinculin isoform X1 [K05700]
  FN1 (111171803): fibronectin isoform X1 [K05717]
  PTK2 (111165046): focal adhesion kinase 1 isoform X1 [K05725; EC 2.7.10.2]
  PLCB4 (111165617): 1-phosphatidylinositol 4,5-bisphosphate phosphodiesterase beta-4 isoform X1 [K05858; EC 3.1.4.11]
  PLCB1 (111165653): 1-phosphatidylinositol 4,5-bisphosphate phosphodiesterase beta-1 isoform X1 [K05858; EC 3.1.4.11]
  PLCB2 (111181753): 1-phosphatidylinositol 4,5-bisphosphate phosphodiesterase beta-2 isoform X1 [K05858; EC 3.1.4.11]
  PLCB3 (111183812): 1-phosphatidylinositol 4,5-bisphosphate phosphodiesterase beta-3 [K05858; EC 3.1.4.11]
  COL1A1 (111166407): collagen alpha-1(I) chain isoform X1 [K06236]
  COL1A2 (111181088): collagen alpha-2(I) chain [K06236]
  COL4A5 (111165780): collagen alpha-5(IV) chain [K06237]
  COL4A6 (111165781): collagen alpha-6(IV) chain [K06237]
  COL4A4 (111171889): collagen alpha-4(IV) chain [K06237]
  COL4A3 (111171891): collagen alpha-3(IV) chain [K06237]
  COL4A2 (111176383): collagen alpha-2(IV) chain isoform X1 [K06237]
  COL4A1 (111176384): collagen alpha-1(IV) chain isoform X1 [K06237]
  LAMA3 (111181472): laminin subunit alpha-3 isoform X1 [K06240]
  LAMA5 (111186816): laminin subunit alpha-5 [K06240]
  LAMA4 (111164771): laminin subunit alpha-4 isoform X1 [K06241]
  LAMB2 (111174406): laminin subunit beta-2 isoform X1 [K06243]
  LAMB3 (111184724): laminin subunit beta-3 [K06244]
  LAMB4 (111184566): LOW QUALITY PROTEIN: laminin subunit beta-4 [K06245]
  LAMC2 (111184637): laminin subunit gamma-2 [K06246]
  LAMC3 (111177115): laminin subunit gamma-3 [K06247]
  111167107: T-cell surface glycoprotein CD1b-2-like [K06448]
  ITGAM (111182295): integrin alpha-M [K06461]
  ITGB2 (111186435): integrin beta-2 [K06464]
  RAB5A (111164777): ras-related protein Rab-5A isoform X1 [K07887]
  RAB5B (111173894): ras-related protein Rab-5B [K07888]
  RAB5C (111166267): ras-related protein Rab-5C [K07889]
  RAB7A (111168801): ras-related protein Rab-7a [K07897; EC 3.6.5.2]
  RAB7B (111184757): ras-related protein Rab-7b isoform X1 [K07898]
  ADCY1 (111184534): adenylate cyclase type 1 [K08041; EC 4.6.1.1]
  CXCL8 (111187634): interleukin-8 isoform X1 [K10030]
  TLR2 (111187714): toll-like receptor 2 [K10159]
  TLR4 (111177277): toll-like receptor 4 isoform X1 [K10160]
  MUC2 (111170325): mucin-2 [K10955]
  NOS2 (111185989): nitric oxide synthase, inducible [K13241; EC 1.14.13.39]
  PRDX1 (111175750): peroxiredoxin-1 [K13279; EC 1.11.1.24]
  TGFB1 (111180824): transforming growth factor beta-1 proprotein isoform X1 [K13375]
  TGFB2 (111177477): transforming growth factor beta-2 proprotein isoform X1 [K13376]
  TGFB3 (111176232): transforming growth factor beta-3 proprotein [K13377]
  111180145: serpin B3-like [K13963]
  111180193: serpin B10 [K13963]
  SERPINB6 (111181303): serpin B6 isoform X1 [K13963]
  PRKCB (111182232): protein kinase C beta type isoform X1 [K19662; EC 2.7.11.13]
  PRKCG (111180981): protein kinase C gamma type isoform X1 [K19663; EC 2.7.11.13]
  COL3A1 (111171645): collagen alpha-1(III) chain [K19720]

The pathway described above: Amoebiasis - Delphinapterus leucas (beluga whale)
KEGG pathway dle05146
Class: Human Diseases > Infectious disease: parasitic
